Organism: Thermocaproicibacter melissae MDTJ8, genome GCF_024498295.1 (Clostridia); 7 of 9 orthologous groups of one pathway present.

- SecA, Preprotein translocase subunit SecA (COG0653): NOG13_RS07955 (WP_283110034.1, 917 aa)
- SecE, Preprotein translocase subunit SecE (COG0690): NOG13_RS06170 (WP_283109704.1, 81 aa)
- SecG, Protein translocase subunit SecG (COG1314): NOG13_RS04075 (WP_283111001.1, 82 aa)
- SecY, Preprotein translocase subunit SecY (COG0201): NOG13_RS00455 (WP_283110360.1, 446 aa)
- Srp, Signal recognition particle GTPase Srp/Ffh (COG0541): NOG13_RS02310 (WP_283110693.1, 442 aa)
- FtsY, Signal recognition particle GTPase FtsY (COG0552): NOG13_RS03990 (WP_283110985.1, 306 aa)
- YidC, Membrane protein insertase Oxa1/YidC/SpoIIIJ (COG0706): NOG13_RS01705 (WP_283110593.1, 332 aa)
Not found in this genome: SecB (COG1952), Oxa1 (COG1422)

Pathway or system: Sec pathway.
